External stimuli response > pathogen > effector-triggered immunity (ETI) network > TNL-mediated effector-triggered immunity
Lolium perenne, MapMan bin assignment (PLAZA 5.0)

Identifier: 26.9.2.1
Parent bin: External stimuli response > pathogen > effector-triggered immunity (ETI) network
Child terms with annotated genes: External stimuli response > pathogen > effector-triggered immunity (ETI) network > TNL-mediated effector-triggered immunity > regulatory protein (ADR) (1)

External stimuli response > pathogen > effector-triggered immunity (ETI) network > TNL-mediated effector-triggered immunity > regulatory protein (ADR) (1):
- V3.Lp_chr5_0G1060
